One subsystem of EMBL GEMs Novosphingobium lentum NBRC 107847, a genome-scale metabolic model of Novosphingobium lentum NBRC 107847: 4 reactions and 3 genes.
The model file names no subsystems; reactions are grouped by the subsystem or pathway that their identifiers have in BiGG, VMH, KEGG or MetaCyc, so a group may be only a fragment of its pathway.

1. Aldehyde dehydrogenase  propanal  NAD
   H2O + Nicotinamide adenine dinucleotide + Propanal -> 2 H+ + Nicotinamide adenine dinucleotide - reduced + Propionate (n-C3:0)  (cytosol)
   Genes: WP_068076705.1

2. Glyoxalate carboligase, EC 4.1.1.47
   2 Glyoxylate + H+ -> CO2 + 2 Hydroxy 3 oxopropanoate  (cytosol)

3. 2 hydroxy 3 oxopropionate reductase  NAD, EC 1.1.1, 1.1.1.60
   (R)-Glycerate + Nicotinamide adenine dinucleotide <-> H+ + Nicotinamide adenine dinucleotide - reduced + 2 Hydroxy 3 oxopropanoate  (cytosol)
   Genes: WP_068072522.1

4. Maltodextrin glucosidase  dextrin
   2 H2O + Dextrin -> 2 D-Glucose  (cytosol)
   Genes: WP_068076847.1

Genes: WP_068076705.1, WP_068072522.1, WP_068076847.1

Subsystem: Carbohydrates and related molecules